L-proline biosynthesis in Dacryopinax primogenitus

Class: Amino-acid biosynthesis. Proteins placed by automatic annotation (unreviewed entries).

Sub-pathway: L-glutamate 5-semialdehyde from L-glutamate
Step 2 of 2: glutamate-5-semialdehyde dehydrogenase (EC 1.2.1.41). Genes: DACRYDRAFT_114908 (M5G5N1)
  L-glutamate 5-semialdehyde + phosphate + NADP(+) = L-glutamyl 5-phosphate + NADPH + H(+) [RHEA:19541]

Sub-pathway: L-glutamate 5-semialdehyde from L-ornithine
Step 1 of 1: ornithine aminotransferase (EC 2.6.1.13). Genes: DACRYDRAFT_93592 (M5GD26)
  a 2-oxocarboxylate + L-ornithine = L-glutamate 5-semialdehyde + an L-alpha-amino acid [RHEA:13877]

Sub-pathway: L-proline from L-glutamate 5-semialdehyde
Step 1 of 1: pyrroline-5-carboxylate reductase (EC 1.5.1.2). Genes: DACRYDRAFT_74957 (M5GB85)
  L-proline + NADP(+) = (S)-1-pyrroline-5-carboxylate + NADPH + 2 H(+) [RHEA:14109]
